UMP biosynthesis via salvage pathway in Flavobacterium beibuense

Class: Pyrimidine metabolism. Proteins placed by automatic annotation (unreviewed entries).

Sub-pathway: UMP from uridine
Step 1 of 1: uridine/cytidine kinase (EC 2.7.1.48). Genes: NU09_2589 (A0A444W732)
  cytidine + ATP = CMP + ADP + H(+) [RHEA:24674]
  uridine + ATP = UMP + ADP + H(+) [RHEA:16825]
